# External stimuli response > salinity > gibberellin-abscisic acid signalling pathways crosstalk

Organism: Davidia involucrata
Source: MapMan bin assignment (PLAZA 5.0)

External stimuli response > salinity > gibberellin-abscisic acid signalling pathways crosstalk > transcription factor (DELLA) (7):
Dinv41554, Dinv36583, Dinv26228, Dinv28215, Dinv18612, Dinv19029, Dinv28039

External stimuli response > salinity > gibberellin-abscisic acid signalling pathways crosstalk > ubiquitin protein ligase (XERICO) (2):
Dinv21321, Dinv05323

Identifier: 26.6.2
Parent bin: External stimuli response > salinity
Child terms with annotated genes: External stimuli response > salinity > gibberellin-abscisic acid signalling pathways crosstalk > transcription factor (DELLA) (7); External stimuli response > salinity > gibberellin-abscisic acid signalling pathways crosstalk > ubiquitin protein ligase (XERICO) (2)
